KBase model GCF_000015265.1: Riboflavin metabolism
Organism: Nocardioides sp. JS614
9 reactions and 9 genes.
The model file names no subsystems; reactions are grouped by the subsystem or pathway that their identifiers have in BiGG, VMH, KEGG or MetaCyc, so a group may be only a fragment of its pathway.

reaction | equation | compartment | EC | gene rule | PMID
D-ribulose 5-phosphate formate-lyase (L-3,4-dihydroxybutan-2-one 4-phosphate-forming) | D-Ribulose5-phosphate -> Formate + H+ + 3-4-dihydroxy-2-butanone4-phosphate | cytosol | 4.1.99.12 | NOCA_RS09930 and NOCA_RS05800 and NOCA_RS13870 | -
5-amino-6-(D-ribitylamino)uracil butanedionetransferase | 4--1-D-Ribitylamino-5-aminouracil + 3-4-dihydroxy-2-butanone4-phosphate <-> 2 H2O + Phosphate + H+ + 6-7-Dimethyl-8--1-D-ribityllumazine | cytosol | 2.5.1.78 | NOCA_RS13875 | -
6,7-Dimethyl-8-(1-D-ribityl)lumazine:6,7-dimethyl-8-(1-D-ribityl)lumazine 2,3-butanediyltransferase | H+ + 2 6-7-Dimethyl-8--1-D-ribityllumazine -> Riboflavin + 4--1-D-Ribitylamino-5-aminouracil | cytosol | 2.5.1.9 | NOCA_RS13865 | -
ATP:riboflavin 5'-phosphotransferase | ATP + Riboflavin <-> ADP + FMN + H+ | cytosol | 2.7.1.26 | NOCA_RS17625 | -
ATP:FMN adenylyltransferase | ATP + FMN -> PPi + FAD | cytosol | 2.7.7.2 | NOCA_RS17625 | -
GTP 7,8-8,9-dihydrolase (diphosphate-forming) | 3 H2O + GTP -> PPi + Formate + 3 H+ + 2,5-Diamino-6-(5'-phosphoribosylamino)-4-pyrimidineone | cytosol | 3.5.4.25 | NOCA_RS09930 and NOCA_RS05800 and NOCA_RS13870 | -
2,5-Diamino-6-hydroxy-4-(5-phosphoribosylamino)-pyrimidine 2-aminohydrolase | H2O + H+ + 2,5-Diamino-6-(5'-phosphoribosylamino)-4-pyrimidineone -> NH3 + 5-Amino-6--5-phosphoribosylaminouracil | cytosol | 3.5.4.26 | NOCA_RS13860 and NOCA_RS09925 and NOCA_RS22485 | -
5-amino-6-(5-phosphoribitylamino)uracil:NADP+ 1'-oxidoreductase | NADP + 5-Amino-6--5-phosphoribitylaminouracil <-> NADPH + H+ + 5-Amino-6--5-phosphoribosylaminouracil | cytosol | 1.1.1.193 | NOCA_RS13860 and NOCA_RS09925 and NOCA_RS22485 | -
pyrimidine phosphatase | H2O + 5-Amino-6--5-phosphoribitylaminouracil -> Phosphate + 4--1-D-Ribitylamino-5-aminouracil | cytosol | 3.1.3.-, 3.1.3.104 | - | -

Genes: NOCA_RS09930, NOCA_RS05800, NOCA_RS13870, NOCA_RS17625, NOCA_RS13875, NOCA_RS13865, NOCA_RS13860, NOCA_RS09925, NOCA_RS22485